Organism: Streptomyces mexicanus. Proteins placed by automatic annotation (unreviewed entries).

Other members. Genes: efp (H1R13_29595, A0A7X1I588)

Pathway: polypeptide chain elongation (protein biosynthesis) in Streptomyces mexicanus.
